# Chromatin organisation > DNA methylation > RNA-directed DNA methylation (RdDM) pathway > regulatory protein (IDN/IDP)

Organism: Schrenkiella parvula
Source: MapMan bin assignment (PLAZA 5.0)

Genes assigned to this bin (7):
Sp1g12150, Sp1g14210, Sp3g10690, Sp5g13340, Sp5g18050, Sp5g34970, Sp6g21070

Identifier: 12.5.1.4
Parent bin: Chromatin organisation > DNA methylation > RNA-directed DNA methylation (RdDM) pathway
